Organism: Permianibacter aggregans. Proteins placed by automatic annotation (unreviewed entries).

Sub-pathway: L-tryptophan from chorismate
Step 2 of 5: anthranilate phosphoribosyltransferase (EC 2.4.2.18). Genes: trpD (EV696_11728, A0A4R6UKZ4)
  N-(5-phospho-beta-D-ribosyl)anthranilate + diphosphate = 5-phospho-alpha-D-ribose 1-diphosphate + anthranilate [RHEA:11768]
Step 4 of 5: indole-3-glycerol-phosphate synthase (EC 4.1.1.48); phosphoribosylanthranilate isomerase (EC 5.3.1.24). Genes: trpF (EV696_11729, A0A4R6UIB5)
  1-(2-carboxyphenylamino)-1-deoxy-D-ribulose 5-phosphate + H(+) = (1S,2R)-1-C-(indol-3-yl)glycerol 3-phosphate + CO2 + H2O [RHEA:23476]
  N-(5-phospho-beta-D-ribosyl)anthranilate = 1-(2-carboxyphenylamino)-1-deoxy-D-ribulose 5-phosphate [RHEA:21540]
Step 5 of 5: tryptophan synthase (EC 4.2.1.20). Genes: trpA (EV696_11731, A0A4R6UG94), trpB (EV696_11730, A0A4V3D6Z5)
  (1S,2R)-1-C-(indol-3-yl)glycerol 3-phosphate + L-serine = D-glyceraldehyde 3-phosphate + L-tryptophan + H2O [RHEA:10532]

Pathway: L-tryptophan biosynthesis (amino-acid biosynthesis) in Permianibacter aggregans.
